Clusters of the STRING functional association network
Organism: Pan troglodytes
Each line gives the genes, then the name.

EIF3I, EIF3A, EIF3F, EIF3M, EIF5, EIF3C, EIF1, EIF3G, EIF3K, EIF3D, EIF1B, EIF1AY, EIF3B, LOC735805, EIF3H, ENSPTRP00000072120, ENSPTRP00000072738, ENSPTRP00000073202, LOC100611584, CK820_G0002104, ENSPTRP00000077279, EIF3J, ENSPTRP00000079324, EIF3E, ENSPTRP00000087758, ENSPTRP00000087891, EIF3L, ENSPTRP00000089723, ENSPTRP00000091865 -> Eukaryotic 43S preinitiation complex
GCLM, ANPEP, GSS, LAP3, GCLC, GGCT, OPLAH, GGT1, GGT7, GGTLC2, GGTLC1, GGT6, CHAC1 -> Glutathione synthesis and recycling
GCLM, ANPEP, GSS, LAP3, GCLC, GGT7, GGT6 -> Glutathione biosynthetic process, and Peptidase M17, leucyl aminopeptidase, C-terminal
GGCT, OPLAH, GGT1, GGTLC2, CHAC1 -> Gamma-glutamylcyclotransferase activity, and Gamma-glutamyltranspeptidase
LOC107966203, ENSPTRP00000080854, GSTM3, LOC107970767, ENSPTRP00000089916 -> Glutathione S-transferase Theta, N-terminal, and Glutathione S-transferase, C-terminal domain
EIF3I, EIF3A, EIF3F, EIF3M, EIF5, EIF3C, EIF1, EIF3G, EIF3K, EIF3D, EIF1B, EIF1AY, EIF3B, EIF3H, ENSPTRP00000072120, CK820_G0002104, EIF3J, ENSPTRP00000079324, EIF3E, ENSPTRP00000087758, ENSPTRP00000087891, EIF3L, ENSPTRP00000089723, ENSPTRP00000091865 -> Eukaryotic 43S preinitiation complex
PTGS2, PTGDR2, HPGDS, PTGES, PTGDS, PTGES2-2, PTGDR, ENSPTRP00000075643, LOC104001457, PTGS1, PTGES2, PTGIR -> prostaglandin-E synthase activity, and Negative regulation of germ cell proliferation
PTGS2, PTGES, PTGES2-2, LOC104001457, PTGS1 -> Prostaglandin-endoperoxide synthase activity, and prostaglandin-E synthase activity
EIF3I, EIF3A, EIF3F, EIF3M, EIF5, EIF3C, EIF3G, EIF3K, EIF3D, EIF3B, EIF3H, ENSPTRP00000072120, CK820_G0002104, EIF3J, ENSPTRP00000079324, EIF3E, EIF3L, ENSPTRP00000089723 -> Formation of cytoplasmic translation initiation complex
DHRS7C, DHRS7B, TLCD1, RNPEPL1, SAYSD1, MCRIP1, NATD1 -> Mixed, incl. FAM195 family, and Longitudinal sarcoplasmic reticulum
AKR7A2, CRYZ, LINC02694, TXNDC17, KRT12, CK820_G0027174, ENSPTRP00000067500, ENSPTRP00000070319, AKR7A3, NQO2, ENSPTRP00000082964, ENSPTRP00000083179, LOC743215, C15H15orf41 -> Mixed, incl. Aldo/keto reductase family, and 13-lipoxin reductase activity
AKR7A2, ENSPTRP00000070319, AKR7A3, ENSPTRP00000082964, ENSPTRP00000083179, LOC743215 -> Allyl-alcohol dehydrogenase activity, and Aflatoxin B1 metabolism
EIF3I, EIF3A, EIF3F, EIF3M, EIF3C, EIF3G, EIF3K, EIF3D, EIF3B, EIF3H, EIF3J, EIF3E -> Eukaryotic 48S preinitiation complex
GRTP1, OR11A1, FBXO15, DHRS4, ZNF780A -> Mixed, incl. 3beta-hydroxy-5beta-steroid dehydrogenase activity, and A Receptor for Ubiquitination Targets
EIF3I, EIF3F, EIF3D, EIF3H, EIF3J, EIF3E -> Eukaryotic translation initiation factor 3 complex, eIF3m, and eIF3 subunit 6 N terminal domain
CDA, NT5C1A, CMPK1, UCK2, ADSS2, AMPD3, PNP, GMPR2, ADSS1, DCTPP1, NT5C3B, TK1, CMPK2, UPP2, ENTPD3, DCTD, GMPR, NT5E, UPP1, UPRT, TYMP, ATIC, IMPDH2, ENTPD8, ENPP1, ADA2, CANT1, NT5M, RDH14, ENTPD1, ENTPD5, DCK, ADA, UCKL1, AMPD1, AMPD2, UCK1, ENTPD4, NT5C2, ENTPD6, ENPP3, HPRT1, NT5C3A, LOC465053, ADSL -> Pyrimidine metabolism, and Purine ribonucleotide salvage
UCK2, ADSS2, AMPD3, GMPR2, ADSS1, ENTPD3, GMPR, UPRT, ATIC, IMPDH2, ENTPD8, ENPP1, CANT1, ENTPD1, ENTPD5, UCKL1, AMPD1, AMPD2, UCK1, ENTPD4, ENTPD6, ENPP3, HPRT1, LOC465053, ADSL -> Uridine-diphosphatase activity, and Nucleotide salvage
UCK2, ENTPD3, UPRT, ENTPD8, ENPP1, CANT1, ENTPD1, ENTPD5, UCKL1, UCK1, ENTPD4, ENTPD6, ENPP3 -> Uridine-diphosphatase activity, and CTP salvage
ENTPD3, ENTPD8, ENPP1, ENTPD1, ENTPD5, ENPP3 -> GTP phosphohydrolase activity, and Phosphodiesterase I activity
ADSS2, AMPD3, GMPR2, ADSS1, GMPR, ATIC, IMPDH2, AMPD1, AMPD2, HPRT1, LOC465053, ADSL -> Purine ribonucleotide salvage, and IMP dehydrogenase / GMP reductase, conserved site
AMPD3, IMPDH2, AMPD1, AMPD2, HPRT1, LOC465053 -> IMP salvage, and GMP biosynthesis
CDA, NT5C1A, CMPK1, PNP, DCTPP1, NT5C3B, TK1, CMPK2, UPP2, DCTD, NT5E, UPP1, TYMP, ADA2, NT5M, RDH14, DCK, ADA, NT5C2, NT5C3A -> Pyrimidine metabolism
NT5C1A, CMPK1, PNP, DCTPP1, NT5C3B, CMPK2, DCTD, NT5E, ADA2, NT5M, RDH14, DCK, ADA, NT5C2, NT5C3A -> 5-nucleotidase activity, and Inosine metabolic process
NT5C1A, CMPK1, NT5C3B, CMPK2, DCTD, NT5M, RDH14, DCK, NT5C2, NT5C3A -> 5-nucleotidase activity, and CMP kinase activity
CMPK1, CMPK2, DCTD, NT5M, DCK -> CMP kinase activity, and 5(3)-deoxyribonucleotidase
CDA, TK1, UPP2, UPP1, TYMP -> Uridine phosphorylase, eukaryotic, and DNA synthesis
AK2, AK4, NME7, RRM1, NME1, ITPA, NME6, NUDT2, AK5, CTPS2, ENTPD2, NTPCR, RRM2, CTPS1, RRM2B, NUDT16, HDDC3 -> Mixed, incl. CTP biosynthetic process, and Thiamine metabolism
AK2, RRM1, NME1, NME6, AK5, ENTPD2, NTPCR, RRM2, RRM2B, HDDC3 -> Mixed, incl. Ribonucleoside-diphosphate reductase activity, and AAA domain
RRM1, NME1, NTPCR, RRM2, RRM2B -> Ribonucleotide reductase-like, and Ribonucleoside-diphosphate reductase complex
NME7, ITPA, NUDT2, CTPS2, CTPS1, NUDT16 -> CTP synthase, and dITP diphosphatase activity
ADCY10, RAPGEF3, PDE1B, ADCY4, PDE8A, ADCY9, APRT, ADCY3, ADCY5, AK6, AK9, ADCY1, AK3, PDE5A, PDE2A, ADCY7, PDE4B, PDE4C, PDE10A, PDE8B, GNAL, ADCY8, PDE1A, PDE1C, PDE4A, ADCY6 -> cAMP metabolic process, and 35-cyclic nucleotide phosphodiesterase N-terminal
RAPGEF3, ADCY4, ADCY9, ADCY3, ADCY5, ADCY1, ADCY7, PDE4B, GNAL, ADCY8, PDE4A, ADCY6 -> Adenylate cyclase activating pathway, and Phosphodiesterase 4 upstream conserved regions (UCR)
RAPGEF3, ADCY4, ADCY9, ADCY5, ADCY8, PDE4A, ADCY6 -> cAMP biosynthetic process, and Phosphodiesterase 4 upstream conserved regions (UCR)
PDE1B, APRT, AK9, AK3, PDE1A, PDE1C -> 35-cyclic nucleotide phosphodiesterase N-terminal, and ITP metabolic process
ADAL, GMPS, CK820_G0011670, EPHX2, CK820_G0014542, ENSPTRP00000070128, LOC467901, ENSPTRP00000081791, ENSPTRP00000090021, IMPDH1 -> IMP dehydrogenase activity, and NAD/GMP synthase
ADAL, CK820_G0011670, EPHX2, CK820_G0014542, ENSPTRP00000081791 -> Mixed, incl. Methylthioadenosine phosphorylase (MTAP), and Phosphoglycolate phosphatase-like, domain 2
NPPA, NPPB, GUCA2B, NPR1, PRKG1, GUCY2C, NPPC, GUCY1A1, NPR2, GUCA2A, PRKG2, GUCY1B1, LOC452727, NPR3, GUCY1A2 -> cGMP biosynthetic process, and Guanylin
NPPA, NPPB, NPR1, NPPC, NPR2, NPR3 -> Natriuretic peptide, and Adenylyl cyclase class-4/guanylyl cyclase
PRKG1, GUCY1A1, PRKG2, GUCY1B1, LOC452727, GUCY1A2 -> Haem-NO-binding, and cGMP-binding
ZNF471, PDE3A, C18H18orf63, SLFN12L, SLFN12-2, SLFN12 -> Mixed, incl. Schlafen family, and Positive regulation of oocyte development
